Organism: Gossypium hirsutum
Source: MapMan bin assignment (PLAZA 5.0)

Genes assigned to this bin (5):
Gohir.A06G180300, Gohir.A06G180400, Gohir.A08G129500, Gohir.A12G148851, Gohir.D10G227700

MapMan bin: Protein biosynthesis > ribosome biogenesis > small ribosomal subunit (SSU) > SSU processome > pre-40S ribosomal subunit nuclear assembly > assembly factor (UTP11)
Identifier: 17.1.3.2.1.12
Parent bin: Protein biosynthesis > ribosome biogenesis > small ribosomal subunit (SSU) > SSU processome > pre-40S ribosomal subunit nuclear assembly
